MapMan bin: Multi-process regulation > phosphatidylinositol and inositol phosphate system > biosynthesis > inositol phosphate kinase activities > inositol trisphosphate kinase (ITPK4)
Species: Oryza sativa ssp. japonica
Database: MapMan bin assignment (PLAZA 5.0)
Identifier: 27.5.1.5.4
Parent bin: Multi-process regulation > phosphatidylinositol and inositol phosphate system > biosynthesis > inositol phosphate kinase activities

Genes assigned to this bin (1):
- OsITPK6
